DUMP biosynthesis in Mesitornis unicolor

Class: Pyrimidine metabolism. Proteins placed by automatic annotation (unreviewed entries).

Sub-pathway: dUMP from dCTP (dUTP route)
Step 2 of 2: dUTP diphosphatase (EC 3.6.1.23). Genes: N332_12770 (A0A091RCK2)
  dUTP + H2O = dUMP + diphosphate + H(+) [RHEA:10248]
